Pyridoxal 5'-phosphate salvage in Mesonia algae

Class: Cofactor metabolism. Proteins placed by automatic annotation (unreviewed entries).

Sub-pathway: pyridoxal 5'-phosphate from pyridoxine 5'-phosphate
Step 1 of 1: pyridoxal 5'-phosphate synthase (EC 1.4.3.5). Genes: pdxH (LX95_01660, A0A2W7I1B4)
  pyridoxine 5'-phosphate + O2 = pyridoxal 5'-phosphate + H2O2 [RHEA:15149]
  pyridoxamine 5'-phosphate + O2 + H2O = pyridoxal 5'-phosphate + H2O2 + NH4(+) [RHEA:15817]
